# Phenazine biosynthesis - Klebsiella planticola
KEGG pathway rpln00405
Organism: Klebsiella planticola (Prokaryotes > Bacteria > Enterobacteria > Klebsiella)
Genes are placed on KEGG's reference pathway by orthology. The organism may not use every step.
Class: Metabolism > Biosynthesis of other secondary metabolites

[Reactions]
5-Methylphenazine-1-carboxylate => Pyocyanine. 5-Methylphenazine-1-carboxylate + NADH + Oxygen <=> Pyocyanine + NAD+ + CO2 + H2O (R11346, EC 1.14.13.218). Catalysed by 5-methylphenazine-1-carboxylate 1-monooxygenase: B1209_13685.
Phenazine-1-carboxylate => 1-Hydroxyphenazine. Phenazine-1-carboxylate + NADH + Oxygen + H+ <=> 1-Hydroxyphenazine + NAD+ + CO2 + H2O (R11578, EC 1.14.13.218). Catalysed by 5-methylphenazine-1-carboxylate 1-monooxygenase: B1209_13685.
